Lipoprotein biosynthesis (signal peptide cleavage) in Leucobacter luti

Class: Protein modification. Proteins placed by automatic annotation (unreviewed entries).

Other members. Genes: lspA (EV139_2915, A0A4Q7TPE5), lspA (EV139_0057, A0A4Q7U3R0), lspA (EDF62_1901, A0A4R6RZN5)
